Organism: Homo sapiens

Components:
- BCAT2 (Branched-chain-amino-acid aminotransferase, mitochondrial, UniProt O15382)
- GTPBP6 (GTP-binding protein 6, UniProt O43824)
- TRMU (Mitochondrial tRNA-specific 2-thiouridylase 1, UniProt O75648)
- ADCY5 (Adenylate cyclase type 5, UniProt O95622)
- HSPD1 (60 kDa heat shock protein, mitochondrial, UniProt P10809)
- TTLL4 (Tubulin monoglutamylase TTLL4, UniProt Q14679)
- CLPP (ATP-dependent Clp protease proteolytic subunit, mitochondrial, UniProt Q16740)
- ADNP2 (Activity-dependent neuroprotector homeobox protein 2, UniProt Q6IQ32)
- PGBD2 (PiggyBac transposable element-derived protein 2, UniProt Q6P3X8)
- GTPBP8 (GTP-binding protein 8, UniProt Q8N3Z3)
- PNKD (Probable thioesterase PNKD, UniProt Q8N490)
- KCTD12 (BTB/POZ domain-containing protein KCTD12, UniProt Q96CX2)
- MTG1 (Mitochondrial ribosome-associated GTPase 1, UniProt Q9BT17)
- WDR54 (WD repeat-containing protein 54, UniProt Q9H977)
- DNAJC11 (DnaJ homolog subfamily C member 11, UniProt Q9NVH1)
- FBXL12 (F-box/LRR-repeat protein 12, UniProt Q9NXK8)
- MRPL36 (Large ribosomal subunit protein bL36m, UniProt Q9P0J6)

Evidence: machine learning method evidence used in automatic assertion (ECO:0008004)

Complex: Predicted complex ADCY5-ADNP2-BCAT2-CLPP and others
Complex Portal accession: CPX-26260